Phosphatidylinositol signaling system - Necator americanus (New World hookworm)
KEGG pathway nai04070
Organism: Necator americanus (New World hookworm) (Eukaryotes > Animals > other Ecdysozoa > Nematodes)
Projected from a reference pathway through KEGG orthologs, so not all of it need apply to this organism.
Class: Environmental Information Processing > Signal transduction

[Reactions]
  1D-myo-Inositol 3-phosphate => myo-Inositol. 1D-myo-Inositol 3-phosphate + H2O <=> myo-Inositol + Orthophosphate (R01187, EC 3.1.3.25). Catalysed by myo-inositol-1(or 4)-monophosphatase: NECAME_10842.
  1-Phosphatidyl-D-myo-inositol => 1,2-Diacyl-sn-glycerol + Inositol 1-phosphate. 1-Phosphatidyl-D-myo-inositol + H2O <=> Inositol 1-phosphate + 1,2-Diacyl-sn-glycerol (R03332, EC 3.1.4.11). Catalysed by phosphatidylinositol phospholipase C, gamma-1: NECAME_11673; phosphatidylinositol phospholipase C, delta: NECAME_00937; phosphatidylinositol phospholipase C, beta: NECAME_13344.
  Inositol 1-phosphate => myo-Inositol. Inositol 1-phosphate + H2O <=> myo-Inositol + Orthophosphate (R01185, EC 3.1.3.25). Catalysed by myo-inositol-1(or 4)-monophosphatase: NECAME_10842.
  1,2-Diacyl-sn-glycerol => Phosphatidate. ATP + 1,2-Diacyl-sn-glycerol <=> ADP + Phosphatidate (R02240, EC 2.7.1.107). Catalysed by diacylglycerol kinase (ATP): NECAME_02944, NECAME_04055, NECAME_06680, NECAME_08398, NECAME_09680.
  Phosphatidate => CDP-diacylglycerol. CTP + Phosphatidate <=> Diphosphate + CDP-diacylglycerol (R01799, EC 2.7.7.41). Catalysed by phosphatidate cytidylyltransferase: NECAME_05036.
  1-Phosphatidyl-D-myo-inositol => 1-Phosphatidyl-1D-myo-inositol 4-phosphate. ATP + 1-Phosphatidyl-D-myo-inositol <=> ADP + 1-Phosphatidyl-1D-myo-inositol 4-phosphate (R03361, EC 2.7.1.67). Catalysed by phosphatidylinositol 4-kinase A: NECAME_14035; phosphatidylinositol 4-kinase type 2: NECAME_06886; phosphatidylinositol 4-kinase B: NECAME_02697.
  1-Phosphatidyl-1D-myo-inositol 4-phosphate => 1-Phosphatidyl-D-myo-inositol 4,5-bisphosphate. ATP + 1-Phosphatidyl-1D-myo-inositol 4-phosphate <=> ADP + 1-Phosphatidyl-D-myo-inositol 4,5-bisphosphate (R03469, EC 2.7.1.68). Catalysed by 1-phosphatidylinositol-4-phosphate 5-kinase: NECAME_06269.
  1-Phosphatidyl-D-myo-inositol 4,5-bisphosphate => D-myo-Inositol 1,4,5-trisphosphate + 1,2-Diacyl-sn-glycerol. 1-Phosphatidyl-D-myo-inositol 4,5-bisphosphate + H2O <=> D-myo-Inositol 1,4,5-trisphosphate + 1,2-Diacyl-sn-glycerol (R03435, EC 3.1.4.11). Catalysed by phosphatidylinositol phospholipase C, gamma-1: NECAME_11673; phosphatidylinositol phospholipase C, delta: NECAME_00937; phosphatidylinositol phospholipase C, beta: NECAME_13344.
  D-myo-Inositol 1,4,5-trisphosphate => 1D-myo-Inositol 1,4-bisphosphate. D-myo-Inositol 1,4,5-trisphosphate + H2O <=> 1D-myo-Inositol 1,4-bisphosphate + Orthophosphate (R03394, EC 3.1.3.56). Catalysed by inositol polyphosphate 5-phosphatase INPP5A: NECAME_13097.
  myo-Inositol 4-phosphate => myo-Inositol. myo-Inositol 4-phosphate + H2O <=> myo-Inositol + Orthophosphate (R01186, EC 3.1.3.25). Catalysed by myo-inositol-1(or 4)-monophosphatase: NECAME_10842.
  D-myo-Inositol 1,4,5-trisphosphate => 1D-myo-Inositol 1,3,4,5-tetrakisphosphate. ATP + D-myo-Inositol 1,4,5-trisphosphate <=> ADP + 1D-myo-Inositol 1,3,4,5-tetrakisphosphate (R03433, EC 2.7.1.127). Catalysed by 1D-myo-inositol-triphosphate 3-kinase: NECAME_11278.
  1D-myo-Inositol 1,3,4,5-tetrakisphosphate => 1D-myo-Inositol 1,3,4-trisphosphate. 1D-myo-Inositol 1,3,4,5-tetrakisphosphate + H2O <=> 1D-myo-Inositol 1,3,4-trisphosphate + Orthophosphate (R03430, EC 3.1.3.56). Catalysed by inositol polyphosphate 5-phosphatase INPP5A: NECAME_13097.
  1D-myo-Inositol 1,3,4,6-tetrakisphosphate => 1D-myo-Inositol 1,3,4,5,6-pentakisphosphate. ATP + 1D-myo-Inositol 1,3,4,6-tetrakisphosphate <=> ADP + 1D-myo-Inositol 1,3,4,5,6-pentakisphosphate (R03478, EC 2.7.1.140). Catalysed by inositol-polyphosphate multikinase: NECAME_07449.
  Phytic acid => 1-Diphosinositol pentakisphosphate. ATP + Phytic acid <=> ADP + 1-Diphosinositol pentakisphosphate (R05799, EC 2.7.4.24). Catalysed by inositol-hexakisphosphate/diphosphoinositol-pentakisphosphate 1-kinase: NECAME_03348.
  1-Diphosinositol pentakisphosphate => 1D-myo-Inositol 1,5-bis(diphosphate) 2,3,4,6-tetrakisphosphate. ATP + 1-Diphosinositol pentakisphosphate <=> ADP + 1D-myo-Inositol 1,5-bis(diphosphate) 2,3,4,6-tetrakisphosphate (R10548, EC 2.7.4.21). Catalysed by inositol-hexakisphosphate 5-kinase: NECAME_01603.
  Phytic acid => 5-PP-InsP5. ATP + Phytic acid <=> ADP + 5-PP-InsP5 (R09087, EC 2.7.4.21). Catalysed by inositol-hexakisphosphate 5-kinase: NECAME_01603.
  5-PP-InsP5 => 1D-myo-Inositol 1,5-bis(diphosphate) 2,3,4,6-tetrakisphosphate. ATP + 5-PP-InsP5 <=> ADP + 1D-myo-Inositol 1,5-bis(diphosphate) 2,3,4,6-tetrakisphosphate (R08964, EC 2.7.4.24). Catalysed by inositol-hexakisphosphate/diphosphoinositol-pentakisphosphate 1-kinase: NECAME_03348.
  1D-myo-Inositol 1,3,4,5-tetrakisphosphate => 1D-myo-Inositol 1,3,4,5,6-pentakisphosphate. ATP + 1D-myo-Inositol 1,3,4,5-tetrakisphosphate <=> ADP + 1D-myo-Inositol 1,3,4,5,6-pentakisphosphate (R10953, EC 2.7.1.151). Catalysed by inositol-polyphosphate multikinase: NECAME_07449.
  D-myo-Inositol 1,4,5-trisphosphate => 1D-myo-Inositol 1,4,5,6-tetrakisphosphate. ATP + D-myo-Inositol 1,4,5-trisphosphate <=> ADP + 1D-myo-Inositol 1,4,5,6-tetrakisphosphate (R05800, EC 2.7.1.151). Catalysed by inositol-polyphosphate multikinase: NECAME_07449.
  1D-myo-Inositol 1,4,5,6-tetrakisphosphate => 1D-myo-Inositol 1,3,4,5,6-pentakisphosphate. ATP + 1D-myo-Inositol 1,4,5,6-tetrakisphosphate <=> ADP + 1D-myo-Inositol 1,3,4,5,6-pentakisphosphate (R05801, EC 2.7.1.151). Catalysed by inositol-polyphosphate multikinase: NECAME_07449.
  1-Phosphatidyl-D-myo-inositol 4,5-bisphosphate => 1-Phosphatidyl-1D-myo-inositol 4-phosphate. 1-Phosphatidyl-D-myo-inositol 4,5-bisphosphate + H2O <=> 1-Phosphatidyl-1D-myo-inositol 4-phosphate + Orthophosphate (R04404, EC 3.1.3.36). Catalysed by inositol polyphosphate 5-phosphatase INPP5B/F: NECAME_09933.
  1-Phosphatidyl-1D-myo-inositol 4-phosphate => 1-Phosphatidyl-1D-myo-inositol 3,4-bisphosphate. ATP + 1-Phosphatidyl-1D-myo-inositol 4-phosphate <=> ADP + 1-Phosphatidyl-1D-myo-inositol 3,4-bisphosphate (R05795, EC 2.7.1.154). Catalysed by phosphatidylinositol-4-phosphate 3-kinase: NECAME_15702.
  1-Phosphatidyl-1D-myo-inositol 3-phosphate => 1-Phosphatidyl-D-myo-inositol. 1-Phosphatidyl-1D-myo-inositol 3-phosphate + H2O <=> 1-Phosphatidyl-D-myo-inositol + Orthophosphate (R03363, EC 3.1.3.67). Catalysed by phosphatidylinositol-3,4,5-trisphosphate 3-phosphatase and dual-specificity protein phosphatase PTEN: NECAME_08246.
  1-Phosphatidyl-D-myo-inositol => 1-Phosphatidyl-1D-myo-inositol 3-phosphate. ATP + 1-Phosphatidyl-D-myo-inositol <=> ADP + 1-Phosphatidyl-1D-myo-inositol 3-phosphate (R03362, EC 2.7.1.137, 2.7.1.154). Catalysed by phosphatidylinositol 3-kinase: NECAME_15093; phosphatidylinositol-4-phosphate 3-kinase: NECAME_15702.
  1-Phosphatidyl-1D-myo-inositol 3,5-bisphosphate => 1-Phosphatidyl-1D-myo-inositol 5-phosphate. 1-Phosphatidyl-1D-myo-inositol 3,5-bisphosphate + H2O <=> 1-Phosphatidyl-1D-myo-inositol 5-phosphate + Orthophosphate (R10928, EC 3.1.3.95). Catalysed by myotubularin-related protein 1/2: NECAME_06007; myotubularin-related protein 3/4: NECAME_03521, NECAME_14201; myotubularin-related protein 6/7/8: NECAME_12087.
  Phosphatidylinositol-3,4,5-trisphosphate => 1-Phosphatidyl-D-myo-inositol 4,5-bisphosphate. Phosphatidylinositol-3,4,5-trisphosphate + H2O <=> 1-Phosphatidyl-D-myo-inositol 4,5-bisphosphate + Orthophosphate (R04513, EC 3.1.3.67). Catalysed by phosphatidylinositol-3,4,5-trisphosphate 3-phosphatase and dual-specificity protein phosphatase PTEN: NECAME_08246.
  Phosphatidylinositol-3,4,5-trisphosphate => 1-Phosphatidyl-1D-myo-inositol 3,4-bisphosphate. Phosphatidylinositol-3,4,5-trisphosphate + H2O <=> 1-Phosphatidyl-1D-myo-inositol 3,4-bisphosphate + Orthophosphate (R09827, EC 3.1.3.36). Catalysed by inositol polyphosphate 5-phosphatase INPP5B/F: NECAME_09933.
  1-Phosphatidyl-1D-myo-inositol 4-phosphate => 1,2-Diacyl-sn-glycerol + 1D-myo-Inositol 1,4-bisphosphate. 1-Phosphatidyl-1D-myo-inositol 4-phosphate + H2O <=> 1D-myo-Inositol 1,4-bisphosphate + 1,2-Diacyl-sn-glycerol (R10952, EC 3.1.4.11). Catalysed by phosphatidylinositol phospholipase C, gamma-1: NECAME_11673; phosphatidylinositol phospholipase C, delta: NECAME_00937; phosphatidylinositol phospholipase C, beta: NECAME_13344.
  1-Phosphatidyl-1D-myo-inositol 4-phosphate => 1-Phosphatidyl-D-myo-inositol. 1-Phosphatidyl-1D-myo-inositol 4-phosphate + H2O <=> 1-Phosphatidyl-D-myo-inositol + Orthophosphate (R11680, EC 3.1.3.-). Catalysed by phosphatidylinositol 4-phosphatase: NECAME_02189; phosphatidylinositol 4-phosphatase: NECAME_16418, NECAME_16419.

[Other genes on the map]
  NECAME_03391: inositol monophosphatase family protein [K15759; EC 3.1.3.7]
  NECAME_00013: EF hand [K02183]
  NECAME_04141: EF hand [K02183]
  NECAME_07239: EF hand [K02183]
  NECAME_09810: EF hand [K02183]
  NECAME_11941: EF hand [K02183]
  NECAME_12924: EF hand [K02183]
  NECAME_14138: hypothetical protein [K02183]
  NECAME_16658: EF hand [K02183]
